Glycerophospholipid metabolism - Oenococcus oeni
KEGG pathway ooe00564
Organism: Oenococcus oeni (Prokaryotes > Bacteria > Bacilli > Oenococcus)
Projected from a reference pathway through KEGG orthologs, so not all of it need apply to this organism.
Class: Metabolism > Lipid metabolism

Reactions:
Phosphatidate => CDP-diacylglycerol. CTP + Phosphatidate <=> Diphosphate + CDP-diacylglycerol (R01799, EC 2.7.7.41). Catalysed by phosphatidate cytidylyltransferase: OEOE_0980.
1,2-Diacyl-sn-glycerol => Phosphatidate. ATP + 1,2-Diacyl-sn-glycerol <=> ADP + Phosphatidate (R02240, EC 2.7.1.107). Catalysed by diacylglycerol kinase (ATP): OEOE_1675.
sn-Glycero-3-phosphocholine => sn-Glycerol 3-phosphate + Choline. sn-Glycero-3-phosphocholine + H2O <=> Choline + sn-Glycerol 3-phosphate (R01030, EC 3.1.4.46). Catalysed by glycerophosphoryl diester phosphodiesterase: OEOE_0949, OEOE_1460.
sn-Glycerol 3-phosphate <=> Glycerone phosphate. sn-Glycerol 3-phosphate + NAD+ <=> Glycerone phosphate + NADH + H+ (R00842, EC 1.1.1.94). Catalysed by glycerol-3-phosphate dehydrogenase (NAD(P)+): OEOE_0564.
1-Acyl-sn-glycerol 3-phosphate => Phosphatidate. Phosphatidate + CoA <=> 1-Acyl-sn-glycerol 3-phosphate + Acyl-CoA (R02241, EC 2.3.1.51). Catalysed by 1-acyl-sn-glycerol-3-phosphate acyltransferase: OEOE_0973.
sn-Glycerol 3-phosphate <=> Glycerone phosphate. sn-Glycerol 3-phosphate + NADP+ <=> Glycerone phosphate + NADPH + H+ (R00844, EC 1.1.1.94). Catalysed by glycerol-3-phosphate dehydrogenase (NAD(P)+): OEOE_0564.
sn-Glycerol 3-phosphate => 1-Acyl-sn-glycerol 3-phosphate. Acyl phosphate + sn-Glycerol 3-phosphate <=> 1-Acyl-sn-glycerol 3-phosphate + Orthophosphate (R12241, EC 2.3.1.275). Catalysed by acyl phosphate:glycerol-3-phosphate acyltransferase: OEOE_1025.
sn-Glycero-3-phosphoethanolamine => Ethanolamine + sn-Glycerol 3-phosphate. sn-Glycero-3-phosphoethanolamine + H2O <=> Ethanolamine + sn-Glycerol 3-phosphate (R01470, EC 3.1.4.46). Catalysed by glycerophosphoryl diester phosphodiesterase: OEOE_0949, OEOE_1460.
CDP-diacylglycerol => Phosphatidylglycerophosphate. CDP-diacylglycerol + sn-Glycerol 3-phosphate <=> CMP + Phosphatidylglycerophosphate (R01801, EC 2.7.8.5). Catalysed by CDP-diacylglycerol---glycerol-3-phosphate 3-phosphatidyltransferase: OEOE_1383.
Phosphatidylglycerol => Cardiolipin. 2 Phosphatidylglycerol <=> Cardiolipin + Glycerol (R07390, EC 2.7.8.-). Catalysed by cardiolipin synthase A/B: OEOE_1387.

Compounds on the reference map, across all species:
Acyl-CoA; L-Serine; Acetaldehyde; sn-Glycerol 3-phosphate; Glycerone phosphate; Choline; Phosphatidylcholine; Ethanolamine; CDP-diacylglycerol; CDP-choline; Phosphatidylglycerol; Ethanolamine phosphate; Phosphatidylethanolamine; Phosphatidate; CDP-glycerol; CDP-ethanolamine; Choline phosphate; sn-Glycerol 1-phosphate; 1,2-Diacyl-sn-glycerol; sn-Glycero-3-phosphocholine; 1-Acyl-sn-glycerol 3-phosphate; 1-Phosphatidyl-D-myo-inositol; N-Methylethanolamine phosphate; sn-Glycero-3-phosphoethanolamine; Phosphatidyl-N-methylethanolamine; Acetylcholine; Phosphatidylserine; Acylglycerone phosphate; 1-Acylglycerophosphoinositol; L-Serine-phosphoethanolamine; Phosphatidylglycerophosphate; 2-Acyl-sn-glycerol 3-phosphate; 1-Acyl-sn-glycero-3-phosphocholine; 2-Acyl-sn-glycero-3-phosphocholine; Phosphatidyl-N-dimethylethanolamine; 1-Acyl-sn-glycero-3-phosphoethanolamine; 3-(O-Geranylgeranyl)-sn-glycerol 1-phosphate; 2,3-Bis-(O-geranylgeranyl)-sn-glycerol 1-phosphate; 2-Acyl-sn-glycero-3-phosphoethanolamine; 2-Acyl-sn-glycero-3-phosphoserine; Aminoacyl-phosphatidylglycerol; Cardiolipin; Triethanolamine; Diethanolamine; Phosphodimethylethanolamine; CDP-2,3-bis-(O-geranylgeranyl)-sn-glycerol; 1-Acyl-sn-glycero-3-phosphoserine; 1-Acyl-sn-glycero-3-phosphoglycerol; Monolysocardiolipin; Diacylglycerylhomoserine; Diacylglyceryl-N,N,N-trimethylhomoserine; 2,3-Bis-(O-geranylgeranyl)-sn-glycero-1-phospho-L-serine; 2,3-Bis-(O-phytanyl)-sn-glycerol 1-phosphate; Heptaprenylglyceryl phosphate; Heptaprenylglycerol; Diacetylheptaprenylglycerol

Related pathways:
Glycolysis / Gluconeogenesis; Glycine, serine and threonine metabolism; Glycerolipid metabolism; Pyruvate metabolism
